A KEGG organism pathway
Organism: Streptomyces subrutilus (Prokaryotes > Bacteria > Actinomycetota > Streptomyces)
Projected from a reference pathway through KEGG orthologs, so not all of it need apply to this organism.

Reaction sequence 1 (genes listed for only part of it)
Step 1: GTP => Formamidopyrimidine nucleoside triphosphate. GTP + H2O <=> Formamidopyrimidine nucleoside triphosphate (R00428, EC 3.5.4.16). Catalysed by GTP cyclohydrolase IA: folE (CP968_15245).
Step 2: Formamidopyrimidine nucleoside triphosphate => 2,5-Diaminopyrimidine nucleoside triphosphate. Formamidopyrimidine nucleoside triphosphate + H2O <=> 2,5-Diaminopyrimidine nucleoside triphosphate + Formate (R05046, EC 3.5.4.16). Catalysed by GTP cyclohydrolase IA: folE.
Step 3: 2,5-Diaminopyrimidine nucleoside triphosphate <=> 2,5-Diamino-6-(5'-triphosphoryl-3',4'-trihydroxy-2'-oxopentyl)-amino-4-oxopyrimidine (R05048, EC 3.5.4.16). Catalysed by GTP cyclohydrolase IA: folE.
Step 4: 2,5-Diamino-6-(5'-triphosphoryl-3',4'-trihydroxy-2'-oxopentyl)-amino-4-oxopyrimidine => 7,8-Dihydroneopterin 3'-triphosphate. 7,8-Dihydroneopterin 3'-triphosphate + H2O <=> 2,5-Diamino-6-(5'-triphosphoryl-3',4'-trihydroxy-2'-oxopentyl)-amino-4-oxopyrimidine (R04639, EC 3.5.4.16). Catalysed by GTP cyclohydrolase IA: folE.
Step 5: 7,8-Dihydroneopterin 3'-triphosphate => Dihydroneopterin phosphate. Reaction R04638. No gene is listed for this step.
Step 6: Dihydroneopterin phosphate => 7,8-Dihydroneopterin. Reaction R04621. No gene is listed for this step.
- Alternative to steps 5-6: 7,8-Dihydroneopterin 3'-triphosphate => 7,8-Dihydroneopterin. 7,8-Dihydroneopterin 3'-triphosphate + 3 H2O <=> 7,8-Dihydroneopterin + 3 Orthophosphate (R04620, EC 3.1.3.1). Catalysed by alkaline phosphatase D: CP968_24375, CP968_28210.
Step 7: 7,8-Dihydroneopterin => 6-(Hydroxymethyl)-7,8-dihydropterin. 7,8-Dihydroneopterin <=> Glycolaldehyde + 6-(Hydroxymethyl)-7,8-dihydropterin (R03504, EC 4.1.2.25). Catalysed by 7,8-dihydroneopterin aldolase/epimerase/oxygenase: folB (CP968_15230).
Step 8: 6-(Hydroxymethyl)-7,8-dihydropterin => 6-Hydroxymethyl-7,8-dihydropterin diphosphate. ATP + 6-(Hydroxymethyl)-7,8-dihydropterin <=> AMP + 6-Hydroxymethyl-7,8-dihydropterin diphosphate (R03503, EC 2.7.6.3). Catalysed by 2-amino-4-hydroxy-6-hydroxymethyldihydropteridine diphosphokinase: folK (CP968_15235).
Step 9: From the product of step 7: 6-(Hydroxymethyl)-7,8-dihydropterin => Dihydropteroate. 6-(Hydroxymethyl)-7,8-dihydropterin + 4-Aminobenzoate <=> Dihydropteroate + H2O (R03066, EC 2.5.1.15). Catalysed by dihydropteroate synthase: folP (CP968_15220).
Step 10: From the product of step 8: 6-Hydroxymethyl-7,8-dihydropterin diphosphate => Dihydropteroate. 6-Hydroxymethyl-7,8-dihydropterin diphosphate + 4-Aminobenzoate <=> Diphosphate + Dihydropteroate (R03067, EC 2.5.1.15). Catalysed by dihydropteroate synthase: folP.
Step 11: Dihydropteroate => Dihydrofolate. ATP + Dihydropteroate + L-Glutamate <=> ADP + Orthophosphate + Dihydrofolate (R02237, EC 6.3.2.12, 6.3.2.17). Catalysed by dihydrofolate synthase / folylpolyglutamate synthase: CP968_22110.
Step 12: Dihydrofolate <=> Tetrahydrofolate. Reaction R00936 or R00939. No gene is listed for this step.

Reaction sequence 2 (genes listed for only part of it)
Step 1: GTP => (8S)-3',8-Cyclo-7,8-dihydroguanosine 5'-triphosphate. GTP + S-Adenosyl-L-methionine + Reduced acceptor <=> (8S)-3',8-Cyclo-7,8-dihydroguanosine 5'-triphosphate + 5'-Deoxyadenosine + L-Methionine + Acceptor (R09394, EC 4.1.99.22). Catalysed by GTP 3',8-cyclase: moaA (CP968_25480).
Step 2: (8S)-3',8-Cyclo-7,8-dihydroguanosine 5'-triphosphate => Precursor Z. (8S)-3',8-Cyclo-7,8-dihydroguanosine 5'-triphosphate + H2O <=> Precursor Z + Diphosphate (R11372, EC 4.6.1.17). Catalysed by cyclic pyranopterin monophosphate synthase: moaC (CP968_19735).
Step 3: Precursor Z => Molybdopterin. Precursor Z + 2 Thiocarboxy-[sulfur-carrier protein] <=> Molybdopterin + 2 Sulfur-carrier protein (R09395, EC 2.8.1.12). Catalysed by molybdopterin synthase catalytic subunit: CP968_11830.
Step 4: Molybdopterin => Adenylated molybdopterin. Reaction R09726. No gene is listed for this step.
Step 5: Adenylated molybdopterin => Molybdoenzyme molybdenum cofactor. Adenylated molybdopterin + Molybdate <=> Molybdoenzyme molybdenum cofactor + AMP + H2O (R09735, EC 2.10.1.1). Catalysed by molybdopterin molybdotransferase: CP968_19730.

Further reactions
- GTP => 2,5-Diamino-6-(5-phospho-D-ribosylamino)pyrimidin-4(3H)-one. GTP + 4 H2O <=> Formate + 2,5-Diamino-6-(5-phospho-D-ribosylamino)pyrimidin-4(3H)-one + 2 Orthophosphate (R00425, EC 3.5.4.25). Catalysed by 3,4-dihydroxy 2-butanone 4-phosphate synthase / GTP cyclohydrolase II: CP968_27400.
- 7,8-Dihydroneopterin => 7,8-Dihydroxanthopterin. 7,8-Dihydroneopterin + Oxygen <=> 7,8-Dihydroxanthopterin + Formate + Glycolaldehyde (R11037, EC 1.13.11.81). Catalysed by 7,8-dihydroneopterin aldolase/epimerase/oxygenase: folB.
- 7,8-Dihydroneopterin <=> 7,8-Dihydromonapterin (R11073, EC 5.1.99.8). Catalysed by 7,8-dihydroneopterin aldolase/epimerase/oxygenase: folB.
- Tetrahydrofolate <=> THF-L-glutamate. ATP + Tetrahydrofolate + L-Glutamate <=> ADP + Orthophosphate + THF-L-glutamate (R00942, EC 6.3.2.17). Catalysed by dihydrofolate synthase / folylpolyglutamate synthase: CP968_22110.
- 4a-Hydroxytetrahydrobiopterin => Dihydrobiopterin. 4a-Hydroxytetrahydrobiopterin <=> Dihydrobiopterin + H2O (R04734, EC 4.2.1.96). Catalysed by 4a-hydroxytetrahydrobiopterin dehydratase: CP968_02155, CP968_06810.
- Chorismate => 4-Amino-4-deoxychorismate. Chorismate + L-Glutamine <=> 4-Amino-4-deoxychorismate + L-Glutamate (R01716, EC 2.6.1.85). Catalysed by para-aminobenzoate synthetase component II: CP968_16870; para-aminobenzoate synthetase component I: CP968_26840.
- THF-polyglutamate <=> THF-polyglutamate. ATP + THF-polyglutamate(n) + L-Glutamate <=> ADP + Orthophosphate + THF-polyglutamate(n+1) (R04241, EC 6.3.2.17). Catalysed by dihydrofolate synthase / folylpolyglutamate synthase: CP968_22110.

Other genes on the map
- [EC:3.1.3.1]

This pathway is Folate biosynthesis - Streptomyces subrutilus.
KEGG pathway ssub00790
Class: Metabolism > Metabolism of cofactors and vitamins
